nephrotic syndrome type 12
Mus musculus, Rat Genome Database disease ontology annotations

A familial nephrotic syndrome characterized by early childhood onset of steroid-resistant progressive renal failure with focal segmental glomerulosclerosis that has material basis in homozygous or compound heterozygous mutation in the NUP93 gene on chromosome 16q13.

Identifier: DOID:0080387
Synonyms: NPHS12; NUP93-RELATED CONDITION; NUP93-RELATED DISORDERS
Parent terms: is a autosomal recessive disease; is a familial nephrotic syndrome
Evidence codes: ISO sequence orthology

Genes annotated directly (2):
- Bmp7 (bone morphogenetic protein 7): ISO from ClinVar PMID:25741868
- Nup93 (nucleoporin 93): ISO from OMIM; ISO from ClinVar PMID:25741868
